stachyose biosynthesis

Organism: Vitis vinifera
Source: GrapeCyc enzyme list, placed on PMN pathways by enzyme name (computationally predicted pathway/genome database)

Identifier: PWY-5337
Synonyms: raffinose biosynthesis
Pathway class: Oligosaccharide Biosynthesis
Evidence in the reference record: experimental
References: PMID 10334866, 11115877, 11846875, 15474032

Summary (from the reference record of this pathway):
General Information: Stachyose and raffinose are two members of the so-called 'raffinose series' of sucrosyl oligosaccharides (also known as raffinose family oligosaccharides, RFOs). Sucrosyl oligosaccharides represent a large portion of primary oligosaccharides in plants (defined as oligosaccharides synthesized by the action of a glycosyl transferase that mediates the transfer of a glycopyranosyl residue to either the glucopyranosyl or fructofuranosyl moiety of sucrose. They are differentiated from secondary oligosaccharides which are generated by the hydrolysis of higher oligosaccharides, polysaccharides or heterosides. For review, see ). Members of the raffinose series occur at least in traces in each plant family; it is one of the most widespread sucrosyl oligosaccharide series in flowering plants and might even be ubiquitous (see for review). This series comprises raffinose, stachyose, verbascose,ajugose (see also ajugose biosynthesis I (galactinol-dependent)) as well as several other compounds with a higher degree of polymerization (DP; the highest is a nonasaccharide; none of these higher-DP oligosaccharides in the series have not yet been named). The sugars of this series consist of α1,6-linked chains of D-galactose attached to the 6-glucosyl position of sucrose. They are synthesized in leaves, roots and tubers. Raffinose is usually found in all parts of the plants including seeds, unless another sucrosyl oligosaccharide series prevails. Stachyose is often the main oligosaccharide in storage organs although variations occur between species. Functionally, these soluble carbohydrates are used for carbon transport and storage by the plant, although they have also been reported as possibly acting as protective agents during maturation of drying seeds and during cold stress [PMID 12223781, 11115899]. Sugars of this series have long been considered as undesirable non-digestible factors that promote flatulence. Recently, however, it has been suggested that they might have beneficial effects on the gut microflora. Moreover, they have been suggested for non-food applications (organ preservation) [PMID 11308150]. Enzymes of the pathway: The first step of the biosynthesis starts with the formation of the unusual galactosyl donor galactinol. The enzyme allowing the formation of this compound is galactinol synthase, which catalyzes the transfer of a galactosyl residue from UDP-galactose onto myo-inositol [UDP-galactose:myo-inositol (1-α-D) galactosyltransferase]. Several enzymes with this activity have been characterized and purified. The only known function of galactinol is in the biosynthesis of RFOs; it has therefore been postulated that galactinol synthase might be the committed and regulatory step for the synthesis of these compounds. The following step consists in the transfer of galactosyl units from galactinol to sucrose to form raffinose, the first RFO of the series. The enzyme catalyzing this reaction is known as raffinose synthase (galactinol:sucrose 6-galactosyltransferase). Stachyose is formed by the additional incorporation of a galactosyl unit to raffinose by a stachyose synthase (galactinol:raffinose 6-galactosyltransferase).

Steps:
1. UDP-α-D-galactose + myo-inositol => H+ + galactinol + UDP (EC 2.4.1.123; 2.4.1.123-RXN)
   no enzyme is linked to this step in the database
2. galactinol + sucrose => myo-inositol + raffinose (EC 2.4.1.82; 2.4.1.82-RXN)
   enzyme: raffinose synthase, encoded by Vitvi14g01717, Vitvi08g01890, Vitvi10g02295, Vitvi11g00513, Vitvi17g00885, Vitvi17g00957
3. galactinol + raffinose => myo-inositol + stachyose (EC 2.4.1.67; 2.4.1.67-RXN)
   no enzyme is linked to this step in the database

Genes (6): Vitvi14g01717, Vitvi08g01890, Vitvi10g02295, Vitvi11g00513, Vitvi17g00885, Vitvi17g00957
